# Biotin metabolism - Psychrosphaera ytuae
KEGG pathway psym00780
Organism: Psychrosphaera ytuae (Prokaryotes > Bacteria > other Gammaproteobacteria > Psychrosphaera)
Genes are placed on KEGG's reference pathway by orthology. The organism may not use every step.
Class: Metabolism > Metabolism of cofactors and vitamins

Biotin (vitamin H or vitamin B7) is the essential cofactor of biotin-dependent carboxylases, such as pyruvate carboxylase and acetyl-CoA carboxylase. Mammals cannot synthesize biotin, while in bacteria, fungi, and plants it is synthesized from pimelate thioester through different pathways. In E. coli and many organisms, pimelate thioester is derived from malonyl-ACP. The pathway starts with the methylation to malonyl-ACP methyl ester, followed by the fatty acid chain elongation cycle to form pimeloyl-ACP methyl ester, which is then demethylated to form pimeloyl-ACP. Pimeloyl-ACP is converted to biotin through the final four steps in the biotin bicyclic ring assembly, which are conserved among biotin-producing organisms. In B. subtilis, biotin is derived from pimeloyl-ACP formed by oxidative cleavage of long-chain acyl-ACPs. Some bacteria synthesize biotin from pimeloyl-CoA derived from pimelate. Biotin is covalently attached to biotin-dependent carboxylase by biotin protein ligase, also known as holocarboxylase synthase in mammals, to form an active holocarboxylase. After degradation of the biotinylated carboxylase into biocytin, it is further degraded by biotinidase to release free biotin, which is recycled in holocarboxylase synthesis. Biotin is catabolized by beta-oxidation of the valeric acid side chain or oxidation of sulfur in the heterocyclic ring.

## Biotin biosynthesis, pimeloyl-ACP/CoA => biotin (module M00123, complete in this genome)
1. Pimeloyl-[acyl-carrier protein] => 8-Amino-7-oxononanoate. Pimeloyl-[acyl-carrier protein] + L-Alanine <=> 8-Amino-7-oxononanoate + Acyl-carrier protein + CO2 (R10124, EC 2.3.1.47). Catalysed by 8-amino-7-oxononanoate synthase: J1N51_02325.
2. New starting compound: Pimeloyl-CoA => 8-Amino-7-oxononanoate. Pimeloyl-CoA + L-Alanine <=> 8-Amino-7-oxononanoate + CoA + CO2 (R03210, EC 2.3.1.47). Catalysed by 8-amino-7-oxononanoate synthase: J1N51_02325.
3. 8-Amino-7-oxononanoate => 7,8-Diaminononanoate. S-Adenosyl-L-methionine + 8-Amino-7-oxononanoate <=> S-Adenosyl-4-methylthio-2-oxobutanoate + 7,8-Diaminononanoate (R03231, EC 2.6.1.62). Catalysed by adenosylmethionine---8-amino-7-oxononanoate aminotransferase: bioA (J1N51_02335).
4. 7,8-Diaminononanoate => Dethiobiotin. ATP + 7,8-Diaminononanoate + CO2 <=> ADP + Orthophosphate + Dethiobiotin (R03182, EC 6.3.3.3). Catalysed by dethiobiotin synthetase: bioD (J1N51_02315).
5. Dethiobiotin => Biotin. Dethiobiotin + Sulfur donor + 2 S-Adenosyl-L-methionine + 2 e- + 2 H+ <=> Biotin + 2 L-Methionine + 2 5'-Deoxyadenosine (R01078, EC 2.8.1.6). Catalysed by biotin synthase: bioB (J1N51_02330).

## Pimeloyl-ACP biosynthesis, BioC-BioH pathway, malonyl-ACP => pimeloyl-ACP (module M00572, partly present)
1. Malonyl-[acyl-carrier protein] => Malonyl-[acp] methyl ester. S-Adenosyl-L-methionine + Malonyl-[acyl-carrier protein] <=> S-Adenosyl-L-homocysteine + Malonyl-[acp] methyl ester (R09543, EC 2.1.1.197). Catalysed by malonyl-CoA O-methyltransferase: J1N51_02320.
2. Malonyl-[acp] methyl ester => 3-Ketoglutaryl-[acp] methyl ester. Malonyl-[acp] methyl ester + Malonyl-[acyl-carrier protein] <=> 3-Ketoglutaryl-[acp] methyl ester + CO2 + Acyl-carrier protein (R10115, EC 2.3.1.179, 2.3.1.41). Catalysed by 3-oxoacyl-[acyl-carrier-protein] synthase I: fabB (J1N51_14310); 3-oxoacyl-[acyl-carrier-protein] synthase II: fabF (J1N51_00255).
3. 3-Ketoglutaryl-[acp] methyl ester => 3-Hydroxyglutaryl-[acp] methyl ester. 3-Ketoglutaryl-[acp] methyl ester + NADPH + H+ <=> 3-Hydroxyglutaryl-[acp] methyl ester + NADP+ (R10116, EC 1.1.1.100). Catalysed by 3-oxoacyl-[acyl-carrier protein] reductase: fabG (J1N51_00245).
4. 3-Hydroxyglutaryl-[acp] methyl ester => Enoylglutaryl-[acp] methyl ester. 3-Hydroxyglutaryl-[acp] methyl ester <=> Enoylglutaryl-[acp] methyl ester + H2O (R10117, EC 4.2.1.59). Catalysed by 3-hydroxyacyl-[acyl-carrier-protein] dehydratase: fabZ (J1N51_04840).
5. Enoylglutaryl-[acp] methyl ester => Glutaryl-[acp] methyl ester. Reaction R10118. No gene is listed for this step.
6. Glutaryl-[acp] methyl ester => 3-Ketopimeloyl-[acp] methyl ester. Glutaryl-[acp] methyl ester + Malonyl-[acyl-carrier protein] <=> 3-Ketopimeloyl-[acp] methyl ester + CO2 + Acyl-carrier protein (R10119, EC 2.3.1.179, 2.3.1.41). Catalysed by 3-oxoacyl-[acyl-carrier-protein] synthase I: fabB; 3-oxoacyl-[acyl-carrier-protein] synthase II: fabF.
7. 3-Ketopimeloyl-[acp] methyl ester => 3-Hydroxypimeloyl-[acp] methyl ester. 3-Ketopimeloyl-[acp] methyl ester + NADPH + H+ <=> 3-Hydroxypimeloyl-[acp] methyl ester + NADP+ (R10120, EC 1.1.1.100). Catalysed by 3-oxoacyl-[acyl-carrier protein] reductase: fabG.
8. 3-Hydroxypimeloyl-[acp] methyl ester => Enoylpimeloyl-[acp] methyl ester. 3-Hydroxypimeloyl-[acp] methyl ester <=> Enoylpimeloyl-[acp] methyl ester + H2O (R10121, EC 4.2.1.59). Catalysed by 3-hydroxyacyl-[acyl-carrier-protein] dehydratase: fabZ.
9. Enoylpimeloyl-[acp] methyl ester => Pimeloyl-[acyl-carrier protein] methyl ester. Reaction R10122. No gene is listed for this step.
10. Pimeloyl-[acyl-carrier protein] methyl ester => Pimeloyl-[acyl-carrier protein]. Pimeloyl-[acyl-carrier protein] methyl ester + H2O <=> Pimeloyl-[acyl-carrier protein] + Methanol (R09725, EC 3.1.1.85). Catalysed by pimeloyl-[acyl-carrier protein] methyl ester esterase: bioH (J1N51_09040).

## Further reactions
8-Amino-7-(carboxyamino)nonanoate => Dethiobiotin. 8-Amino-7-(carboxyamino)nonanoate + ATP <=> Dethiobiotin + ADP + Orthophosphate (R12934, EC 6.3.3.3). Catalysed by dethiobiotin synthetase: bioD.
Biotin => Biotinyl-5'-AMP. ATP + Biotin <=> Diphosphate + Biotinyl-5'-AMP (R01074, EC 6.3.4.15). Catalysed by BirA family transcriptional regulator, biotin operon repressor / biotin---[acetyl-CoA-carboxylase] ligase: birA (J1N51_08550).
Biotinyl-5'-AMP => Holo-[carboxylase]. Biotinyl-5'-AMP + Apo-[carboxylase] <=> AMP + Holo-[carboxylase] (R05145, EC 6.3.4.15). Catalysed by BirA family transcriptional regulator, biotin operon repressor / biotin---[acetyl-CoA-carboxylase] ligase: birA.

## Modules complete in this genome
Biotin biosynthesis, pimeloyl-ACP/CoA => biotin (M00123)
